Lipid metabolism > lipid droplet-associated activities
Asparagus officinalis, MapMan bin assignment (PLAZA 5.0)

Identifier: 5.9
Parent bin: Lipid metabolism
Child terms with annotated genes: Lipid metabolism > lipid droplet-associated activities > lipid droplet biogenesis factor (SEIPIN) (2); Lipid metabolism > lipid droplet-associated activities > lipid droplet structural protein (OLEOSIN/OLO) (3); Lipid metabolism > lipid droplet-associated activities > peroxygenase (CALEOSIN/CLO/PXG) (5); Lipid metabolism > lipid droplet-associated activities > dehydrogenase (STEROLEOSIN/SLO/HSD) (4); Lipid metabolism > lipid droplet-associated activities > associated factor (LDAP) (2); Lipid metabolism > lipid droplet-associated activities > associated factor (LDIP) (1); Lipid metabolism > lipid droplet-associated activities > associated factor (OBAP) (2)

Lipid metabolism > lipid droplet-associated activities > lipid droplet biogenesis factor (SEIPIN) (2):
evm.TU.AsparagusV1_10.838.V1.1, evm.TU.AsparagusV1_01.1604.V1.1

Lipid metabolism > lipid droplet-associated activities > lipid droplet structural protein (OLEOSIN/OLO) (3):
- evm.TU.AsparagusV1_04.3260.V1.1
- evm.TU.AsparagusV1_Unassigned.713.V1.1
- evm.TU.AsparagusV1_05.2154.V1.1

Lipid metabolism > lipid droplet-associated activities > peroxygenase (CALEOSIN/CLO/PXG) (5):
evm.TU.AsparagusV1_03.1560.V1.1, evm.TU.AsparagusV1_04.179.V1.1, evm.TU.AsparagusV1_04.180.V1.1, evm.TU.AsparagusV1_06.542.V1.1, evm.TU.AsparagusV1_10.1899.V1.1

Lipid metabolism > lipid droplet-associated activities > dehydrogenase (STEROLEOSIN/SLO/HSD) (4):
- evm.TU.AsparagusV1_02.1116.V1.1
- evm.TU.AsparagusV1_02.1117.V1.1
- evm.TU.AsparagusV1_07.1351.V1.1
- evm.TU.AsparagusV1_09.1405.V1.1

Lipid metabolism > lipid droplet-associated activities > associated factor (LDAP) (2):
- evm.TU.AsparagusV1_02.2112.V1.1
- evm.TU.AsparagusV1_08.3159.V1.1

Lipid metabolism > lipid droplet-associated activities > associated factor (LDIP) (1):
evm.TU.AsparagusV1_08.2877.V1.1

Lipid metabolism > lipid droplet-associated activities > associated factor (OBAP) (2):
- evm.TU.AsparagusV1_01.3478.V1.1
- evm.TU.AsparagusV1_09.1636.V1.1
